# TRAF6
Organism: Homo sapiens
Modification: phosphorylation
Evidence: text mining, prediction, high-throughput screens or automatic expansion of pathway diagrams; not curated as such by hand; the effect may be indirect
Protein name: TNF receptor-associated factor 6

Proteins and sites reported downstream:
- GSK3B: Ser9 [REACH; PMID 25483191]
- HSPB1: Ser78 [REACH; PMID 18950704]
- MAP3K7: Thr187 [REACH; PMID 33193435]
- TRAF6: Ser13 [REACH; PMID 27818144]